Aminoacyl-tRNA biosynthesis - Neoehrlichia mikurensis
KEGG pathway nmik00970
Organism: Neoehrlichia mikurensis (Prokaryotes > Bacteria > Alphaproteobacteria > Neoehrlichia)
Genes are placed on KEGG's reference pathway by orthology. The organism may not use every step.
Class: Genetic Information Processing > Translation

Reactions
- L-Tyrosine => L-Tyrosyl-tRNA(Tyr). ATP + L-Tyrosine + tRNA(Tyr) <=> AMP + Diphosphate + L-Tyrosyl-tRNA(Tyr) (R02918, EC 6.1.1.1). Catalysed by tyrosyl-tRNA synthetase: tyrS (LUA81_02255).
- L-Alanine => L-Alanyl-tRNA. ATP + L-Alanine + tRNA(Ala) <=> AMP + Diphosphate + L-Alanyl-tRNA (R03038, EC 6.1.1.7). Catalysed by alanyl-tRNA synthetase: alaS (LUA81_02835).
- L-Arginine => L-Arginyl-tRNA(Arg). ATP + L-Arginine + tRNA(Arg) <=> AMP + Diphosphate + L-Arginyl-tRNA(Arg) (R03646, EC 6.1.1.19). Catalysed by arginyl-tRNA synthetase: argS (LUA81_04545).
- L-Asparaginyl-tRNA(Asn) => L-Aspartyl-tRNA(Asn). L-Asparaginyl-tRNA(Asn) + L-Glutamate + Orthophosphate + ADP <=> L-Aspartyl-tRNA(Asn) + L-Glutamine + ATP + H2O (R04212, EC 6.3.5.6). Catalysed by aspartyl-tRNA(Asn)/glutamyl-tRNA(Gln) amidotransferase subunit A: gatA (LUA81_03995); aspartyl-tRNA(Asn)/glutamyl-tRNA(Gln) amidotransferase subunit B: gatB (LUA81_03515).
- L-Cysteine => L-Cysteinyl-tRNA(Cys). ATP + L-Cysteine + tRNA(Cys) <=> AMP + Diphosphate + L-Cysteinyl-tRNA(Cys) (R03650, EC 6.1.1.16). Catalysed by cysteinyl-tRNA synthetase: cysS (LUA81_03715).
- Glutaminyl-tRNA => L-Glutamyl-tRNA(Gln). Glutaminyl-tRNA + L-Glutamate + Orthophosphate + ADP <=> L-Glutamyl-tRNA(Gln) + L-Glutamine + ATP + H2O (R03905, EC 6.3.5.7). Catalysed by aspartyl-tRNA(Asn)/glutamyl-tRNA(Gln) amidotransferase subunit A: gatA; aspartyl-tRNA(Asn)/glutamyl-tRNA(Gln) amidotransferase subunit B: gatB.
- Glycine => Glycyl-tRNA(Gly). ATP + Glycine + tRNA(Gly) <=> AMP + Diphosphate + Glycyl-tRNA(Gly) (R03654, EC 6.1.1.14). Catalysed by glycyl-tRNA synthetase alpha chain: LUA81_01965; glycyl-tRNA synthetase beta chain: glyS (LUA81_01970).
- L-Histidine => L-Histidyl-tRNA(His). ATP + L-Histidine + tRNA(His) <=> AMP + Diphosphate + L-Histidyl-tRNA(His) (R03655, EC 6.1.1.21). Catalysed by histidyl-tRNA synthetase: hisS (LUA81_01045).
- L-Isoleucine => L-Isoleucyl-tRNA(Ile). ATP + L-Isoleucine + tRNA(Ile) <=> AMP + Diphosphate + L-Isoleucyl-tRNA(Ile) (R03656, EC 6.1.1.5). Catalysed by isoleucyl-tRNA synthetase: ileS (LUA81_04160).
- L-Leucine => L-Leucyl-tRNA. ATP + L-Leucine + tRNA(Leu) <=> AMP + Diphosphate + L-Leucyl-tRNA (R03657, EC 6.1.1.4). Catalysed by leucyl-tRNA synthetase: leuS (LUA81_03590).
- L-Lysine => L-Lysyl-tRNA. ATP + L-Lysine + tRNA(Lys) <=> AMP + Diphosphate + L-Lysyl-tRNA (R03658, EC 6.1.1.6). Catalysed by lysyl-tRNA synthetase, class I: LUA81_04655.
- L-Methionine => L-Methionyl-tRNA. ATP + L-Methionine + tRNA(Met) <=> AMP + Diphosphate + L-Methionyl-tRNA (R03659, EC 6.1.1.10). Catalysed by methionyl-tRNA synthetase: metG (LUA81_01225).
- L-Methionyl-tRNA + 10-Formyltetrahydrofolate <=> Tetrahydrofolate + N-Formylmethionyl-tRNA (R03940, EC 2.1.2.9). Catalysed by methionyl-tRNA formyltransferase: fmt (LUA81_03175).
- L-Phenylalanine => L-Phenylalanyl-tRNA(Phe). ATP + L-Phenylalanine + tRNA(Phe) <=> AMP + Diphosphate + L-Phenylalanyl-tRNA(Phe) (R03660, EC 6.1.1.20). Catalysed by phenylalanyl-tRNA synthetase alpha chain: pheS (LUA81_02665); phenylalanyl-tRNA synthetase beta chain: pheT (LUA81_00375).
- L-Proline => L-Prolyl-tRNA(Pro). ATP + L-Proline + tRNA(Pro) <=> AMP + Diphosphate + L-Prolyl-tRNA(Pro) (R03661, EC 6.1.1.15). Catalysed by prolyl-tRNA synthetase: LUA81_03825.
- L-Serine => L-Seryl-tRNA(Ser). ATP + L-Serine + tRNA(Ser) <=> AMP + Diphosphate + L-Seryl-tRNA(Ser) (R03662, EC 6.1.1.11). Catalysed by seryl-tRNA synthetase: serS (LUA81_04020).
- L-Threonine => L-Threonyl-tRNA(Thr). ATP + L-Threonine + tRNA(Thr) <=> AMP + Diphosphate + L-Threonyl-tRNA(Thr) (R03663, EC 6.1.1.3). Catalysed by threonyl-tRNA synthetase: thrS (LUA81_01880).
- L-Tryptophan => L-Tryptophanyl-tRNA(Trp). ATP + L-Tryptophan + tRNA(Trp) <=> AMP + Diphosphate + L-Tryptophanyl-tRNA(Trp) (R03664, EC 6.1.1.2). Catalysed by tryptophanyl-tRNA synthetase: trpS (LUA81_02515).
- L-Valine => L-Valyl-tRNA(Val). ATP + L-Valine + tRNA(Val) <=> AMP + Diphosphate + L-Valyl-tRNA(Val) (R03665, EC 6.1.1.9). Catalysed by valyl-tRNA synthetase: LUA81_02365.
- L-Aspartate => L-Aspartyl-tRNA(Asp). tRNA(Asp) + L-Aspartate + ATP <=> L-Aspartyl-tRNA(Asp) + Diphosphate + AMP (R05577, EC 6.1.1.12). Catalysed by aspartyl-tRNA synthetase: aspS (LUA81_00810).
- L-Glutamate => L-Glutamyl-tRNA(Glu). tRNA(Glu) + L-Glutamate + ATP <=> L-Glutamyl-tRNA(Glu) + Diphosphate + AMP (R05578, EC 6.1.1.17). Catalysed by glutamyl-tRNA synthetase: gltX (LUA81_02720), gltX (LUA81_04805).
- L-Serine => L-Seryl-tRNA(Sec). ATP + L-Serine + tRNA(Sec) <=> AMP + Diphosphate + L-Seryl-tRNA(Sec) (R08218, EC 6.1.1.11). Catalysed by seryl-tRNA synthetase: serS.

Other genes on the map
- LUA81_02615: tRNA-Ala [K14218]
- LUA81_00110: tRNA-Arg [K14219]
- LUA81_02990: tRNA-Arg [K14219]
- LUA81_03920: tRNA-Arg [K14219]
- LUA81_03815: tRNA-Asn [K14220]
- LUA81_03520: tRNA-Asp [K14221]
- LUA81_02280: tRNA-Cys [K14222]
- LUA81_01960: tRNA-Gln [K14223]
- LUA81_00280: tRNA-Glu [K14224]
- LUA81_00515: tRNA-Gly [K14225]
- LUA81_03365: tRNA-Gly [K14225]
- LUA81_02725: tRNA-His [K14226]
- LUA81_04245: tRNA-Ile [K14227]
- LUA81_02075: tRNA-Leu [K14228]
- LUA81_03110: tRNA-Leu [K14228]
- LUA81_03145: tRNA-Leu [K14228]
- LUA81_04755: tRNA-Leu [K14228]
- LUA81_02250: tRNA-Lys [K14229]
- LUA81_03140: tRNA-Lys [K14229]
- LUA81_03170: tRNA-Ile [K14230]
- LUA81_04510: tRNA-Met [K14230]
- LUA81_04715: tRNA-Met [K14230]
- LUA81_04725: tRNA-Met [K14230]
- LUA81_03835: tRNA-Phe [K14231]
- LUA81_02475: tRNA-Pro [K14232]
- LUA81_04565: tRNA-Pro [K14232]
- LUA81_01580: tRNA-Ser [K14233]
- LUA81_02505: tRNA-Ser [K14233]
- LUA81_04440: tRNA-Ser [K14233]
- LUA81_04535: tRNA-Thr [K14234]
- LUA81_04800: tRNA-Thr [K14234]
- LUA81_02935: tRNA-Trp [K14235]
- LUA81_00520: tRNA-Tyr [K14236]
- LUA81_00865: tRNA-Val [K14237]
- LUA81_02160: tRNA-Val [K14237]
